# Lipid metabolism > lipid trafficking > endoplasmic reticulum-plastid lipid transfer > phospholipid transverse translocation > ALA-ALIS flippase complex > regulatory component ALIS

Organism: Quercus lobata
Source: MapMan bin assignment (PLAZA 5.0)

Genes assigned to this bin (3):
- LOC115976202 (ALA-interacting subunit 3-like)
- LOC115986416 (LEM3 (ligand-effect modulator 3) family protein / CDC50 family protein)
- QL05p055461

Identifier: 5.8.2.1.1.2
Parent bin: Lipid metabolism > lipid trafficking > endoplasmic reticulum-plastid lipid transfer > phospholipid transverse translocation > ALA-ALIS flippase complex
